# Ether lipid metabolism - Bipolaris oryzae
KEGG pathway bor00565
Organism: Bipolaris oryzae (Eukaryotes > Fungi > Ascomycetes > Dothideomycetes)
Projected from a reference pathway through KEGG orthologs, so not all of it need apply to this organism.
Class: Metabolism > Lipid metabolism

[Reactions]
- O-1-Alk-1-enyl-2-acyl-sn-glycero-3-phosphoethanolamine => 1-(1-Alkenyl)-sn-glycero-3-phosphoethanolamine. O-1-Alk-1-enyl-2-acyl-sn-glycero-3-phosphoethanolamine + H2O <=> 1-(1-Alkenyl)-sn-glycero-3-phosphoethanolamine + Carboxylate (R07379, EC 3.1.1.4). Catalysed by TAG lipase / steryl ester hydrolase / phospholipase A2 / LPA acyltransferase: COCMIDRAFT_91152; cytosolic phospholipase A2: COCMIDRAFT_28982.
- O-1-Alk-1-enyl-2-acyl-sn-glycero-3-phosphoethanolamine <=> 1-Alkenyl-2-acylglycerol. O-1-Alk-1-enyl-2-acyl-sn-glycero-3-phosphoethanolamine + CMP <=> 1-Alkenyl-2-acylglycerol + CDP-ethanolamine (R07384, EC 2.7.8.1). Catalysed by ethanolaminephosphotransferase: COCMIDRAFT_31762, COCMIDRAFT_88987.
- O-1-Alk-1-enyl-2-acyl-sn-glycero-3-phosphoethanolamine => 2-Acyl-1-(1-alkenyl)-sn-glycero-3-phosphate. O-1-Alk-1-enyl-2-acyl-sn-glycero-3-phosphoethanolamine + H2O <=> 2-Acyl-1-(1-alkenyl)-sn-glycero-3-phosphate + Ethanolamine (R07385, EC 3.1.4.4). Catalysed by phospholipase D1/2: COCMIDRAFT_2283, COCMIDRAFT_27082, COCMIDRAFT_31074.
- 2-Acetyl-1-alkyl-sn-glycero-3-phosphocholine => 1-Organyl-2-lyso-sn-glycero-3-phosphocholine. 2-Acetyl-1-alkyl-sn-glycero-3-phosphocholine + H2O <=> 1-Organyl-2-lyso-sn-glycero-3-phosphocholine + Acetate (R04452, EC 3.1.1.47). Catalysed by platelet-activating factor acetylhydrolase: COCMIDRAFT_28363, COCMIDRAFT_36524, COCMIDRAFT_92071; platelet-activating factor acetylhydrolase IB subunit alpha: COCMIDRAFT_98065.
- 1-Organyl-2-lyso-sn-glycero-3-phosphocholine => 2-Acetyl-1-alkyl-sn-glycero-3-phosphocholine. Acetyl-CoA + 1-Organyl-2-lyso-sn-glycero-3-phosphocholine <=> CoA + 2-Acetyl-1-alkyl-sn-glycero-3-phosphocholine (R03437, EC 2.3.1.67). Catalysed by lysophospholipid acyltransferase: COCMIDRAFT_33486.
- 1-Radyl-2-acyl-sn-glycero-3-phosphocholine => 1-Organyl-2-lyso-sn-glycero-3-phosphocholine. 1-Radyl-2-acyl-sn-glycero-3-phosphocholine + H2O <=> 1-Organyl-2-lyso-sn-glycero-3-phosphocholine + Carboxylate (R07387, EC 3.1.1.4). Catalysed by TAG lipase / steryl ester hydrolase / phospholipase A2 / LPA acyltransferase: COCMIDRAFT_91152; cytosolic phospholipase A2: COCMIDRAFT_28982.
- 1-Alkyl-2-acylglycerol => 1-Alkyl-2-acylglycerophosphoethanolamine. CDP-ethanolamine + 1-Alkyl-2-acylglycerol <=> CMP + 1-Alkyl-2-acylglycerophosphoethanolamine (R06364, EC 2.7.8.1). Catalysed by ethanolaminephosphotransferase: COCMIDRAFT_31762, COCMIDRAFT_88987.
- O-Alkylglycerone phosphate => 1-Alkyl-sn-glycero-3-phosphate. 1-Alkyl-sn-glycero-3-phosphate + NADP+ <=> O-Alkylglycerone phosphate + NADPH + H+ (R04360, EC 1.1.1.101). Catalysed by 1-acylglycerone phosphate reductase: COCMIDRAFT_10067, COCMIDRAFT_104169, COCMIDRAFT_97337.
